Pathway: Phospholipase D signaling pathway - Apodemus sylvaticus (European woodmouse)
KEGG pathway asyl04072
Organism: Apodemus sylvaticus (European woodmouse) (Eukaryotes > Animals > Mammals > Rodents)
The steps and any description are KEGG's general ones. This genome's genes are matched to them by orthology.
Class: Environmental Information Processing > Signal transduction

Interactions and regulation (reference wiring, genes placed by orthology):
  Egf activates Egfr group (Egfr, Pdgfra, Pdgfrb, Kit, Insr).
  Egfr group activates Grb2, Shc1 group (Shc1, Shc2, Shc3, Shc4), Gab1/Gab2, Ptpn11 and Pik3cd group (Pik3cd, Pik3ca, Pik3cb, Pik3r1, Pik3r2, Pik3r3).
  Shc1 group activates Sos2/Sos1.
  Sos2/Sos1 activates Hras group (Hras, Kras, Nras, Mras, Rras, Rras2, 127681645 [NRAS]).
  Hras group activates Ralgds.
  Ralgds activates Rala/Ralb.
  Rala/Ralb activates Pld1/Pld2.
  Pld1/Pld2 activates Phosphatidate.
  Phosphatidate activates Mtor, Sphk2/Sphk1, Raf1 and Pip5k1c/Pip5k1a/Pip5k1b.
  Raf1 activates Map2k1/Map2k2 by phosphorylation.
  Map2k1/Map2k2 activates Mapk1/Mapk3 by phosphorylation.
  Sphk2/Sphk1 activates Sphingosine 1-phosphate.
  Pip5k1c/Pip5k1a/Pip5k1b activates 1-Phosphatidyl-D-myo-inositol 4,5-bisphosphate.
  1-Phosphatidyl-D-myo-inositol 4,5-bisphosphate activates Pld1/Pld2.
  Grb2 activates Sos2/Sos1.
  Ptpn11 activates Sos2/Sos1.
  Gab1/Gab2 activates Sos2/Sos1.
  Pik3cd group activates Phosphatidylinositol-3,4,5-trisphosphate.
  Phosphatidylinositol-3,4,5-trisphosphate activates Akt2/Akt1/Akt3, Arf1/Arf6/127694642 [ARF1_2] and Rhoa/127678704 [RHOA].
  Akt2/Akt1/Akt3 inhibits Tsc1/Tsc2 by phosphorylation.
  Tsc1/Tsc2 inhibits Rheb.
  Rheb activates Mtor.
  Rhoa/127678704 [RHOA] activates Pld1/Pld2.
  Arf1/Arf6/127694642 [ARF1_2] activates Pld1/Pld2.
  Pdgfa group (Pdgfa, Pdgfb, Pdgfc, Pdgfd) activates Egfr group.
  Kitlg activates Egfr group.
  Ins/127676302 [INS] activates Egfr group.
  Plcg1/Plcg2 activates D-myo-Inositol 1,4,5-trisphosphate and Diacylglycerol.
  Diacylglycerol activates Prkca.
  Prkca activates Pld1/Pld2.
  F2 activates Agtr1 group (Agtr1, F2r, Grm1, Grm2, Grm3, Grm4, Grm5, Grm6, Grm7, Grm8, Avpr1a, Avpr1b, Avpr2, Lpar1, Lpar2, Lpar3, Lpar4, Lpar5, Lpar6, Ptgfr, Cxcr2, 127664779 [AGTR1], 127691887 [CXCR1]).
  Agtr1 group indirectly activates Plcb2 group (Plcb2, Plcb1, Plcb4, Plcb3).
  Agtr1 group activates Gna12, Gna13 and 127684725 [GNAS]/127686338 [GNAS]/127686341 [GNAS].
  Gna12 activates Ptk2b.
  Ptk2b activates Rhoa/127678704 [RHOA].
  Plcb2 group activates Diacylglycerol.
  127684725 [GNAS]/127686338 [GNAS]/127686341 [GNAS] activates Adcy1 group (Adcy1, Adcy2, Adcy3, Adcy4, Adcy5, Adcy6, Adcy7, Adcy8, Adcy9).
  Adcy1 group activates 3',5'-Cyclic AMP.
  3',5'-Cyclic AMP activates Rapgef3.
  Rapgef3 activates Rras/Rras2.
  Rras/Rras2 activates Pld1/Pld2.
  Gna13 activates Pik3cg/Pik3r5/Pik3r6.
  Pik3cg/Pik3r5/Pik3r6 activates Phosphatidylinositol-3,4,5-trisphosphate.
  Phosphatidylinositol-3,4,5-trisphosphate activates Cyth4 group (Cyth4, Cyth2, Cyth3, Cyth1).
  Cyth4 group activates Arf1/127694642 [ARF1_2].
  Arf1/127694642 [ARF1_2] activates Pld1/Pld2.
  Agt activates Agtr1 group.
  Fcer1a/Ms4a2/Fcer1g activates Fyn and Syk.
  Fyn activates Gab2 by phosphorylation.
  Gab2 activates Pik3cd group.
  Syk activates Gab2 by phosphorylation.
  Avp activates Agtr1 group.
  Prostaglandin F2alpha activates Agtr1 group.
  1-Acyl-sn-glycerol 3-phosphate activates Agtr1 group.
  L-Glutamate activates Agtr1 group.

Genes:
  Pip5k1c (127670425): 1-phosphatidylinositol-4-phosphate 5-kinase [K00889; EC 2.7.1.68]
  Pip5k1a (127683006): 1-phosphatidylinositol-4-phosphate 5-kinase [K00889; EC 2.7.1.68]
  Pip5k1b (127688930): 1-phosphatidylinositol-4-phosphate 5-kinase [K00889; EC 2.7.1.68]
  Dgkg (127665606): diacylglycerol kinase (ATP) [K00901; EC 2.7.1.107]
  Dgka (127670387): diacylglycerol kinase (ATP) [K00901; EC 2.7.1.107]
  Dgki (127678475): diacylglycerol kinase (ATP) [K00901; EC 2.7.1.107]
  Dgkz (127685627): diacylglycerol kinase (ATP) [K00901; EC 2.7.1.107]
  Dgkb (127687375): diacylglycerol kinase (ATP) [K00901; EC 2.7.1.107]
  Dgkh (127691260): diacylglycerol kinase (ATP) [K00901; EC 2.7.1.107]
  Dgkd (127692561): diacylglycerol kinase (ATP) [K00901; EC 2.7.1.107]
  Dgke (127693418): diacylglycerol kinase (ATP) [K00901; EC 2.7.1.107]
  Dgkq (127696174): diacylglycerol kinase (ATP) [K00901; EC 2.7.1.107]
  Pik3cd (127681686): phosphatidylinositol-4,5-bisphosphate 3-kinase catalytic subunit alpha/beta/delta [K00922; EC 2.7.1.153]
  Pik3ca (127683433): phosphatidylinositol-4,5-bisphosphate 3-kinase catalytic subunit alpha/beta/delta [K00922; EC 2.7.1.153]
  Pik3cb (127689538): phosphatidylinositol-4,5-bisphosphate 3-kinase catalytic subunit alpha/beta/delta [K00922; EC 2.7.1.153]
  127670636: phospholipid phosphatase 2-like [K01080; EC 3.1.3.4, 3.1.3.113, 3.1.3.114, 3.1.3.115]
  Pld1 (127683458): phospholipase D1/2 [K01115; EC 3.1.4.4]
  Pld2 (127694251): phospholipase D1/2 [K01115; EC 3.1.4.4]
  Plcg1 (127686195): phosphatidylinositol phospholipase C, gamma-1 [K01116; EC 3.1.4.11]
  F2 (127684452): (RefSeq) prothrombin [K01313; EC 3.4.21.5]
  Dnm1 (127685228): (RefSeq) dynamin-1 isoform X1 [K01528; EC 3.6.5.5]
  Dnm3 (127697462): (RefSeq) dynamin-3 isoform X1 [K01528; EC 3.6.5.5]
  Pik3r1 (127667050): phosphoinositide-3-kinase regulatory subunit alpha/beta/delta [K02649]
  Pik3r2 (127668454): phosphoinositide-3-kinase regulatory subunit alpha/beta/delta [K02649]
  Pik3r3 (127681120): phosphoinositide-3-kinase regulatory subunit alpha/beta/delta [K02649]
  Prkca (127693343): classical protein kinase C alpha type [K02677; EC 2.7.11.13]
  Hras (127694304): (RefSeq) GTPase HRas isoform X1 [K02833]
  Sos2 (127687277): son of sevenless [K03099]
  Sos1 (127687639): son of sevenless [K03099]
  F2r (127666843): (RefSeq) proteinase-activated receptor 1 [K03914]
  127664779: type-1 angiotensin II receptor A [K04166]
  Agtr1 (127683474): (RefSeq) type-1 angiotensin II receptor [K04166]
  127691887: C-X-C chemokine receptor type 1 [K04175]
  Avpr1a (127671078): (RefSeq) vasopressin V1a receptor [K04226]
  Avpr1b (127697394): (RefSeq) vasopressin V1b receptor [K04227]
  Avpr2 (127674739): (RefSeq) vasopressin V2 receptor [K04228]
  Ptgfr (127682562): (RefSeq) prostaglandin F2-alpha receptor [K04262]
  Lpar6 (127691310): (RefSeq) lysophosphatidic acid receptor 6 [K04273]
  Lpar4 (127675159): (RefSeq) lysophosphatidic acid receptor 4 [K04275]
  Lpar1 (127680825): (RefSeq) lysophosphatidic acid receptor 1 [K04289]
  Lpar2 (127668410): (RefSeq) lysophosphatidic acid receptor 2 [K04291]
  Lpar3 (127682580): (RefSeq) lysophosphatidic acid receptor 3 [K04294]
  Gna12 (127673376): (RefSeq) guanine nucleotide-binding protein subunit alpha-12 [K04346]
  Egf (127682699): epidermal growth factor [K04357]
  Pdgfa (127672774): platelet-derived growth factor subunit A [K04359]
  Egfr (127696026): (RefSeq) epidermal growth factor receptor [K04361; EC 2.7.10.1]
  Pdgfra (127696005): platelet-derived growth factor receptor alpha [K04363; EC 2.7.10.1]
  Grb2 (127695574): growth factor receptor-bound protein 2 [K04364]
  Raf1 (127679072): RAF proto-oncogene serine/threonine-protein kinase [K04366; EC 2.7.11.1]
  Map2k1 (127688925): mitogen-activated protein kinase kinase 1 [K04368; EC 2.7.12.2]
  Map2k2 (127670680): mitogen-activated protein kinase kinase 2 [K04369; EC 2.7.12.2]
  Mapk1 (127665757): (RefSeq) mitogen-activated protein kinase 1 [K04371; EC 2.7.11.24]
  Mapk3 (127696363): (RefSeq) mitogen-activated protein kinase 3 [K04371; EC 2.7.11.24]
  Akt2 (127672764): RAC serine/threonine-protein kinase [K04456; EC 2.7.11.1]
  Akt1 (127686902): RAC serine/threonine-protein kinase [K04456; EC 2.7.11.1]
  Akt3 (127697194): RAC serine/threonine-protein kinase [K04456; EC 2.7.11.1]
  127678704: transforming protein RhoA-like [K04513]
  Rhoa (127688540): (RefSeq) transforming protein RhoA [K04513]
  127676302: insulin [K04526]
  Ins (127678575): insulin [K04526]
  Insr (127672906): insulin receptor [K04527; EC 2.7.10.1]
  Grm1 (127673678): (RefSeq) metabotropic glutamate receptor 1 isoform X1 [K04603]
  Grm5 (127681427): (RefSeq) metabotropic glutamate receptor 5 isoform X1 [K04604]
  Grm2 (127688590): (RefSeq) metabotropic glutamate receptor 2 [K04605]
  Grm3 (127677302): (RefSeq) metabotropic glutamate receptor 3 [K04606]
  Grm4 (127669960): (RefSeq) metabotropic glutamate receptor 4 [K04607]
  Grm6 (127695366): (RefSeq) metabotropic glutamate receptor 6 [K04608]
  Grm7 (127679018): (RefSeq) metabotropic glutamate receptor 7 [K04609]
  Grm8 (127678408): (RefSeq) metabotropic glutamate receptor 8 [K04610]
  127684725: neuroendocrine secretory protein 55 [K04632]
  127686338: guanine nucleotide-binding protein G(s) subunit alpha isoforms XLas [K04632]
  127686341: guanine nucleotide-binding protein G(s) subunit alpha isoform X1 [K04632]
  Gna13 (127693528): (RefSeq) guanine nucleotide-binding protein subunit alpha-13 isoform X1 [K04639]
  Sphk2 (127668961): sphingosine kinase [K04718; EC 2.7.1.91]
  Sphk1 (127695118): sphingosine kinase [K04718; EC 2.7.1.91]
  Cxcr2 (127692708): (RefSeq) C-X-C chemokine receptor type 2 [K05050]
  Pdgfrb (127663737): platelet-derived growth factor receptor beta [K05089; EC 2.7.10.1]
  Kit (127696112): proto-oncogene tyrosine-protein kinase Kit [K05091; EC 2.7.10.1]
  Avp (127685926): arginine vasopressin [K05242]
  Pdgfc (127683235): platelet derived growth factor C/D [K05450]
  Pdgfd (127689462): platelet derived growth factor C/D [K05450]
  Kitlg (127670875): KIT ligand [K05461]
  Fyn (127669506): tyrosine-protein kinase Fyn [K05703; EC 2.7.10.2]
  Syk (127664684): spleen tyrosine kinase [K05855; EC 2.7.10.2]
  Plcb2 (127685738): phosphatidylinositol phospholipase C, beta [K05858; EC 3.1.4.11]
  Plcb1 (127685966): phosphatidylinositol phospholipase C, beta [K05858; EC 3.1.4.11]
  Plcb4 (127685968): phosphatidylinositol phospholipase C, beta [K05858; EC 3.1.4.11]
  Plcb3 (127691402): phosphatidylinositol phospholipase C, beta [K05858; EC 3.1.4.11]
  Plcg2 (127671978): phosphatidylinositol phospholipase C, gamma-2 [K05859; EC 3.1.4.11]
  Ptk2b (127691379): focal adhesion kinase 2 [K05871; EC 2.7.10.2]
  Shc1 (127683097): SHC-transforming protein 1 [K06279]
  Mtor (127681663): serine/threonine-protein kinase mTOR [K07203; EC 2.7.11.1]
  Tsc1 (127685136): tuberous sclerosis 1 [K07206]
  Tsc2 (127693839): tuberous sclerosis 2 [K07207]
  Rheb (127678202): (RefSeq) GTP-binding protein Rheb [K07208]
  Ptpn11 (127672396): tyrosine-protein phosphatase non-receptor type 11 [K07293; EC 3.1.3.48]
  Kras (127679399): (RefSeq) GTPase KRas isoform X1 [K07827]
  127681645: LOW QUALITY PROTEIN: GTPase NRas-like [K07828]
  Nras (127682882): (RefSeq) GTPase NRas [K07828]
  Rras (127669573): (RefSeq) ras-related protein R-Ras [K07829]
  Rras2 (127697663): (RefSeq) ras-related protein R-Ras2 isoform X1 [K07830]
  Mras (127688675): (RefSeq) ras-related protein M-Ras [K07831]
  Rala (127664817): (RefSeq) ras-related protein Ral-A [K07834]
  Ralb (127697815): (RefSeq) ras-related protein Ral-B [K07835]
  Arf1 (127693368): (RefSeq) ADP-ribosylation factor 1 [K07937]
  127694642: ADP-ribosylation factor 2 [K07937]
  Arf6 (127687282): (RefSeq) ADP-ribosylation factor 6 [K07941]
  Fcer1g (127697013): (RefSeq) high affinity immunoglobulin epsilon receptor subunit gamma [K07983]
  Rapgef3 (127667384): Rap guanine nucleotide exchange factor 3 [K08014]
  Adcy1 (127696442): adenylate cyclase 1 [K08041; EC 4.6.1.1]
  Adcy2 (127666926): adenylate cyclase 2 [K08042; EC 4.6.1.1]
  Adcy3 (127687495): adenylate cyclase 3 [K08043; EC 4.6.1.1]
  Adcy4 (127691508): adenylate cyclase 4 [K08044; EC 4.6.1.1]
  Adcy5 (127665838): adenylate cyclase 5 [K08045; EC 4.6.1.1]
  Adcy6 (127667497): adenylate cyclase 6 [K08046; EC 4.6.1.1]
  Adcy7 (127671874): adenylate cyclase 7 [K08047; EC 4.6.1.1]
  Adcy8 (127668054): adenylate cyclase 8 [K08048; EC 4.6.1.1]
  Adcy9 (127694074): adenylate cyclase 9 [K08049; EC 4.6.1.1]
  Fcer1a (127697657): high affinity immunoglobulin epsilon receptor subunit alpha [K08089]
  Ms4a2 (127689979): high affinity immunoglobulin epsilon receptor subunit beta [K08090]
  Gab2 (127665873): GRB2-associated-binding protein 2 [K08091]
  Lpar5 (127679207): (RefSeq) lysophosphatidic acid receptor 5 [K08390]
  Ralgds (127685131): ral guanine nucleotide dissociation stimulator [K08732]
  Gab1 (127671546): GRB2-associated-binding protein 1 [K09593]
  Agt (127672083): angiotensinogen [K09821]
  Agpat1 (127670079): lysophosphatidate acyltransferase [K13509; EC 2.3.1.51]
  Agpat2 (127685098): lysophosphatidate acyltransferase [K13509; EC 2.3.1.51]
  Agpat3 (127669166): lysophosphatidic acid acyltransferase / lysophosphatidylinositol acyltransferase [K13523; EC 2.3.1.51, 2.3.1.-]
  Agpat4 (127673616): lysophosphatidic acid acyltransferase / lysophosphatidylinositol acyltransferase [K13523; EC 2.3.1.51, 2.3.1.-]
  Pla2g4e (127684557): cytosolic phospholipase A2 [K16342; EC 3.1.1.4]
  Pla2g4d (127684559): cytosolic phospholipase A2 [K16342; EC 3.1.1.4]
  Pla2g4f (127684560): cytosolic phospholipase A2 [K16342; EC 3.1.1.4]
  Pla2g4b (127685773): cytosolic phospholipase A2 [K16342; EC 3.1.1.4]
  Pla2g4a (127697488): cytosolic phospholipase A2 [K16342; EC 3.1.1.4]
  Pdgfb (127667700): platelet-derived growth factor subunit B [K17386]
  Shc2 (127671027): SHC-transforming protein 2 [K17447]
  Shc3 (127664792): SHC-transforming protein 3 [K17448]
  Shc4 (127685843): SHC-transforming protein 4 [K17449]
  Cyth4 (127667507): cytohesin [K18441]
  Cyth2 (127668941): cytohesin [K18441]
  Cyth3 (127672964): cytohesin [K18441]
  Cyth1 (127695394): cytohesin [K18441]
  Agpat5 (127668391): lysophosphatidiate acyltransferase [K19007; EC 2.3.1.51]
  Pik3cg (127687394): phosphatidylinositol-4,5-bisphosphate 3-kinase catalytic subunit gamma [K21289; EC 2.7.1.153]
  Pik3r5 (127693348): phosphoinositide-3-kinase regulatory subunit 5/6 [K21290]
  Pik3r6 (127694303): phosphoinositide-3-kinase regulatory subunit 5/6 [K21290]
  Dnm2 (127689341): dynamin 2 [K23484; EC 3.6.5.5]
